Organism: Eucalyptus grandis
Source: MapMan bin assignment (PLAZA 5.0)

Cyclin component (2):
- Eucgr.B01941
- LOC104432304 (cyclin-H1-1)

Component (1):
- LOC104425813 (cyclin-dependent kinase D-3)

Scaffolding component TFB3 (2):
- Eucgr.L01546
- LOC104429702 (uncharacterized LOC104429702)

MapMan bin: RNA biosynthesis > RNA polymerase II-dependent transcription > transcription initiation > TFIIh basal transcription factor complex > CAK kinase module
Identifier: 15.3.3.5.2
Parent bin: RNA biosynthesis > RNA polymerase II-dependent transcription > transcription initiation > TFIIh basal transcription factor complex
Child terms with annotated genes: RNA biosynthesis > RNA polymerase II-dependent transcription > transcription initiation > TFIIh basal transcription factor complex > CAK kinase module > cyclin component (2); RNA biosynthesis > RNA polymerase II-dependent transcription > transcription initiation > TFIIh basal transcription factor complex > CAK kinase module > cyclin-dependent kinase component (1); RNA biosynthesis > RNA polymerase II-dependent transcription > transcription initiation > TFIIh basal transcription factor complex > CAK kinase module > scaffolding component TFB3 (2)
